Glycine biosynthesis in Saltatorellus ferox

Class: Amino-acid biosynthesis. Proteins placed by automatic annotation (unreviewed entries).

Sub-pathway: glycine from L-serine
Step 1 of 1: glycine hydroxymethyltransferase (EC 2.1.2.1). Genes: glyA (Poly30_29240, A0A518ETJ3)
  (6R)-5,10-methylene-5,6,7,8-tetrahydrofolate + glycine + H2O = (6S)-5,6,7,8-tetrahydrofolate + L-serine [RHEA:15481]
